Brevundimonas sp. 3P09AA
========================

Carbohydrate-active enzymes of this genome, by CAZy family (locus or protein name [GenBank protein]).
Taxonomy ID: 3132280
Lineage: cellular organisms; Bacteria; Pseudomonadati; Pseudomonadota; Alphaproteobacteria; Caulobacterales; Caulobacteraceae; Brevundimonas; unclassified Brevundimonas
Glycoside Hydrolases (GH) in 19 proteins; GlycosylTransferases (GT) in 29 proteins; Carbohydrate Esterases (CE) in 1 proteins; Carbohydrate-Binding Modules (CBM) in 2 proteins

GH3 (2): AA0Y07_00500 (NagZ) [XNQ00721.1]; AA0Y07_00500 (NagZ) [XNQ00721.1]
GH10 (1): AA0Y07_00350 [XNQ00691.1]
GH15 (1): AA0Y07_10490 [XNP99452.1]
GH23 (10): AA0Y07_01515 [XNQ00911.1]; AA0Y07_07260 [XNQ01976.1]; AA0Y07_04030 [XNQ01375.1]; AA0Y07_16425 [XNQ00563.1]; AA0Y07_08920 [XNP99152.1]; AA0Y07_04635 [XNQ01487.1]; AA0Y07_07665 [XNQ02055.1]; AA0Y07_10790 [XNP99505.1]; AA0Y07_11165 [XNP99574.1]; AA0Y07_11165 [XNP99574.1]
GH24 (1): AA0Y07_01730 [XNQ00950.1]
GH65 (1): AA0Y07_05145 [XNQ01582.1]
GH102 (1): AA0Y07_12935 [XNP99913.1]
GH103 (1): AA0Y07_00825 [XNQ00783.1]
GH109 (1): AA0Y07_09835 [XNP99326.1]
GH176 (1): AA0Y07_08470 [XNQ02206.1]
GHnc (2): AA0Y07_09195 [XNP99204.1]; AA0Y07_09195 [XNP99204.1]
GT2 (8): AA0Y07_04610 [XNQ01482.1]; AA0Y07_06475 [XNQ01830.1]; AA0Y07_06470 [XNQ01829.1]; AA0Y07_06470 [XNQ01829.1]; AA0Y07_08255 [XNQ02165.1]; AA0Y07_08255 [XNQ02165.1]; AA0Y07_10295 [XNP99415.1]; AA0Y07_10295 [XNP99415.1]
GT4 (10): AA0Y07_04110 [XNQ01389.1]; AA0Y07_10505 [XNP99454.1]; AA0Y07_10395 [XNP99434.1]; AA0Y07_10375 [XNP99430.1]; AA0Y07_10310 [XNP99418.1]; AA0Y07_09075 [XNP99182.1]; AA0Y07_04140 [XNQ01395.1]; AA0Y07_04140 [XNQ01395.1]; AA0Y07_08465 [XNQ02205.1]; AA0Y07_06230 [XNQ02250.1]
GT9 (3): AA0Y07_12075 [XNP99747.1]; AA0Y07_00380 [XNQ00697.1]; AA0Y07_00380 [XNQ00697.1]
GT19 (1): AA0Y07_05990 (LpxB) [XNQ01742.1]
GT20 (1): AA0Y07_10485 [XNP99451.1]
GT26 (1): AA0Y07_08505 [XNP99077.1]
GT28 (1): AA0Y07_08520 (MurG) [XNP99080.1]
GT30 (1): AA0Y07_00720 [XNQ00762.1]
GT51 (3): AA0Y07_10045 (MtgA) [XNP99368.1]; AA0Y07_13445 [XNQ02304.1]; AA0Y07_04650 [XNQ01490.1]
GT107+GT107 (1): AA0Y07_08625 [XNP99098.1]
GT119 (2): AA0Y07_03565 (RodA) [XNQ01294.1]; AA0Y07_08525 (FtsW) [XNP99081.1]
GTnc (2): AA0Y07_10370 [XNP99429.1]; AA0Y07_10380 [XNP99431.1]
CE11 (1): AA0Y07_08415 (LpxC) [XNQ02195.1]
CBM50 (1): AA0Y07_05660 [XNQ01679.1]
CBM50+CBM50 (1): AA0Y07_07775 [XNQ02077.1]